# Glyoxylate and dicarboxylate metabolism - Pseudobutyrivibrio xylanivorans
KEGG pathway pxv00630
Organism: Pseudobutyrivibrio xylanivorans (Prokaryotes > Bacteria > Clostridia > Pseudobutyrivibrio)
The steps and any description are KEGG's general ones. This genome's genes are matched to them by orthology.
Class: Metabolism > Carbohydrate metabolism

[Reactions]
Acetyl-CoA => Acetoacetyl-CoA. 2 Acetyl-CoA <=> CoA + Acetoacetyl-CoA (R00238, EC 2.3.1.9). Catalysed by acetyl-CoA C-acetyltransferase: FXF36_02140.
2-Phosphoglycolate => Glycolate. 2-Phosphoglycolate + H2O <=> Glycolate + Orthophosphate (R01334, EC 3.1.3.18). Catalysed by phosphoglycolate phosphatase: FXF36_12930, FXF36_12140, FXF36_03190.
Glycine => L-Serine. 5,10-Methylenetetrahydrofolate + Glycine + H2O <=> Tetrahydrofolate + L-Serine (R00945, EC 2.1.2.1). Catalysed by glycine hydroxymethyltransferase: FXF36_05570.
Acetyl-CoA + Oxaloacetate <=> Citrate. Citrate + CoA <=> Acetyl-CoA + H2O + Oxaloacetate (R00351, EC 2.3.3.1). Catalysed by citrate synthase: FXF36_14150.
Citrate <=> cis-Aconitate. Citrate <=> cis-Aconitate + H2O (R01325, EC 4.2.1.3). Catalysed by aconitate hydratase: FXF36_04680.
cis-Aconitate <=> Isocitrate. Isocitrate <=> cis-Aconitate + H2O (R01900, EC 4.2.1.3). Catalysed by aconitate hydratase: FXF36_04680.
L-Glutamate => L-Glutamine. ATP + L-Glutamate + Ammonia <=> ADP + Orthophosphate + L-Glutamine (R00253, EC 6.3.1.2). Catalysed by glutamine synthetase: FXF36_10970, FXF36_10985, FXF36_07620.
D-Glycerate => 2-Phospho-D-glycerate. D-Glycerate + ATP <=> 2-Phospho-D-glycerate + ADP (R08572, EC 2.7.1.165). Catalysed by glycerate 2-kinase: FXF36_15730.
4-Hydroxy-2-oxoglutarate <=> Pyruvate + Glyoxylate (R00470, EC 4.1.3.42). Catalysed by 2-dehydro-3-deoxyphosphogluconate aldolase / (4S)-4-hydroxy-2-oxoglutarate aldolase: FXF36_02620.
Ethylene glycol <=> Glycolaldehyde. Ethylene glycol + NAD+ <=> Glycolaldehyde + NADH + H+ (R01781, EC 1.1.1.77). Catalysed by lactaldehyde reductase: fucO (FXF36_14020).
